Clusters of the STRING functional association network
Organism: Thermosynechococcus elongatus

Mixed, incl. ABC transporter, permease, and Nickel cation binding: ureC (Urease alpha subunit); tlr0053 (Branched-chain amino acid ABC transporter ATP-binding protein); ureG (Urease accessory protein G); ureB (Urease beta subunit); ycf19 (Ycf19 protein); ureD (Urease accessory protein D); tlr0537 (ORF_ID:tlr0537); tlr0550 (Branched-chain amino acid ABC transporter permease protein); tll0794 (ABC transporter amino acid-binding protein); tll0879 (Branched-chain amino acid ABC transporter periplasmic amino acid-bindi); ureA (Urease gamma subunit); tlr1120 (ABC transporter substrate-binding protein); tlr1121 (ABC transporter permease protein); tlr1122 (ABC transporter permease protein); tlr1123 (ABC transporter ATP-binding protein); tlr1124 (ORF_ID:tlr1124); tll1318 (Branched-chain amino acid ABC transporter ATP-binding protein); tll1319 (Branched-chain amino acid ABC transporter permease protein); ureF (Urease accessory protein F); ureE (Urease accessory protein E); tlr1592 (Branched-chain amino acid ABC transporter permease protein); tlr1679 (Branched-chain amino acid ABC transporter permease protein); tlr2006 (Branched-chain amino acid ABC transporter ATP-binding protein); tll2114 (Branched-chain amino acid ABC transporter ATP-binding protein)
ABC transporter, permease, and Periplasmic binding protein domain: tlr0053 (Branched-chain amino acid ABC transporter ATP-binding protein); tlr0550 (Branched-chain amino acid ABC transporter permease protein); tll0794 (ABC transporter amino acid-binding protein); tll0879 (Branched-chain amino acid ABC transporter periplasmic amino acid-bindi); tlr1120 (ABC transporter substrate-binding protein); tlr1121 (ABC transporter permease protein); tlr1122 (ABC transporter permease protein); tlr1123 (ABC transporter ATP-binding protein); tlr1124 (ORF_ID:tlr1124); tll1318 (Branched-chain amino acid ABC transporter ATP-binding protein); tll1319 (Branched-chain amino acid ABC transporter permease protein); tlr1592 (Branched-chain amino acid ABC transporter permease protein); tlr1679 (Branched-chain amino acid ABC transporter permease protein); tlr2006 (Branched-chain amino acid ABC transporter ATP-binding protein); tll2114 (Branched-chain amino acid ABC transporter ATP-binding protein)
ABC transporter, permease, and Leucine-binding protein domain: tlr0053 (Branched-chain amino acid ABC transporter ATP-binding protein); tlr0550 (Branched-chain amino acid ABC transporter permease protein); tll0794 (ABC transporter amino acid-binding protein); tll0879 (Branched-chain amino acid ABC transporter periplasmic amino acid-bindi); tll1318 (Branched-chain amino acid ABC transporter ATP-binding protein); tll1319 (Branched-chain amino acid ABC transporter permease protein); tlr1592 (Branched-chain amino acid ABC transporter permease protein); tlr1679 (Branched-chain amino acid ABC transporter permease protein); tlr2006 (Branched-chain amino acid ABC transporter ATP-binding protein); tll2114 (Branched-chain amino acid ABC transporter ATP-binding protein)
Branched-chain amino acid transport, and Leucine-binding protein domain: tlr0550 (Branched-chain amino acid ABC transporter permease protein); tll0879 (Branched-chain amino acid ABC transporter periplasmic amino acid-bindi); tlr1679 (Branched-chain amino acid ABC transporter permease protein); tlr2006 (Branched-chain amino acid ABC transporter ATP-binding protein); tll2114 (Branched-chain amino acid ABC transporter ATP-binding protein)
ABC transporter, permease, and Branched-chain amino acid ATP-binding cassette transporter: tlr0053 (Branched-chain amino acid ABC transporter ATP-binding protein); tll0794 (ABC transporter amino acid-binding protein); tll1318 (Branched-chain amino acid ABC transporter ATP-binding protein); tll1319 (Branched-chain amino acid ABC transporter permease protein); tlr1592 (Branched-chain amino acid ABC transporter permease protein)
Amino acid transport, and ABC transporter: tlr1120 (ABC transporter substrate-binding protein); tlr1121 (ABC transporter permease protein); tlr1122 (ABC transporter permease protein); tlr1123 (ABC transporter ATP-binding protein); tlr1124 (ORF_ID:tlr1124)
Nickel cation binding: ureC (Urease alpha subunit); ureG (Urease accessory protein G); ureB (Urease beta subunit); ureD (Urease accessory protein D); ureA (Urease gamma subunit); ureF (Urease accessory protein F); ureE (Urease accessory protein E)
Mixed, incl. Group II intron, maturase-specific domain, and DNA restriction-modification system: tlr0031 (Reverse transcriptase); tlr0522 (Reverse transcriptase); tlr0620 (Reverse transcriptase); tll0912 (ORF_ID:tll0912); tll0914 (ORF_ID:tll0914); ycf56 (Ribonuclease Z); tll0916 (ORF_ID:tll0916); tlr1161 (Reverse transcriptase); tsl2226 (ORF_ID:tsl2226); tll2227 (ORF_ID:tll2227); tll2228 (Type I site-specific deoxyribonuclease modification subunit); tll2229 (Type I site-specific deoxyribonuclease specificity subunit); tll2230 (Type I site-specific deoxyribonuclease endonuclease); tll2231 (ORF_ID:tll2231); tsl2232 (ORF_ID:tsl2232); tll2233 (ORF_ID:tll2233)
Mixed, incl. DNA restriction-modification system, and Group II intron, maturase-specific domain: tlr0522 (Reverse transcriptase); tlr0620 (Reverse transcriptase); tsl2226 (ORF_ID:tsl2226); tll2227 (ORF_ID:tll2227); tll2228 (Type I site-specific deoxyribonuclease modification subunit); tll2229 (Type I site-specific deoxyribonuclease specificity subunit); tll2230 (Type I site-specific deoxyribonuclease endonuclease); tll2231 (ORF_ID:tll2231); tsl2232 (ORF_ID:tsl2232); tll2233 (ORF_ID:tll2233)
DNA restriction-modification system, and N-6 DNA Methylase: tll2227 (ORF_ID:tll2227); tll2228 (Type I site-specific deoxyribonuclease modification subunit); tll2229 (Type I site-specific deoxyribonuclease specificity subunit); tll2230 (Type I site-specific deoxyribonuclease endonuclease); tll2233 (ORF_ID:tll2233)
Mixed, incl. Proteasome complex, and Transglutaminase-like: tlr0159 (ORF_ID:tlr0159); tlr0160 (ORF_ID:tlr0160); tll1167 (ORF_ID:tll1167); tlr1782 (ORF_ID:tlr1782); tll1971 (ORF_ID:tll1971)
Mixed, incl. PRC-barrel domain, and TPM domain: tlr0208 (ORF_ID:tlr0208); ycf65 (Probable 30S ribosomal protein PSRP-3); tll0404 (ORF_ID:tll0404); tll0748 (Proton transport protein); tll0853 (ORF_ID:tll0853); ycf60 (Ycf60 protein); tlr1208 (ORF_ID:tlr1208); tlr1402 (ORF_ID:tlr1402); ycf54 (Ycf54 protein); tlr2348 (ORF_ID:tlr2348)
Mixed, incl. PRC-barrel domain, and DnaJ molecular chaperone homology domain: tlr0208 (ORF_ID:tlr0208); tll0853 (ORF_ID:tll0853); ycf60 (Ycf60 protein); tlr1208 (ORF_ID:tlr1208); tlr2348 (ORF_ID:tlr2348)
Mixed, incl. TPM domain, and Hydrogen ion transport: ycf65 (Probable 30S ribosomal protein PSRP-3); tll0404 (ORF_ID:tll0404); tll0748 (Proton transport protein); tlr1402 (ORF_ID:tlr1402); ycf54 (Ycf54 protein)
Mixed, incl. Organelle membrane, and ArsA, HSP20-like domain: tsl0117 (ORF_ID:tsl0117); dnaJ (Heat shock protein); tll0210 (ORF_ID:tll0210); tll0211 (ORF_ID:tll0211); tsr0411 (ORF_ID:tsr0411); tll1292 (ORF_ID:tll1292); tll1805 (ORF_ID:tll1805); tsr1840 (ORF_ID:tsr1840); tsr2248 (ORF_ID:tsr2248); tlr2251 (ORF_ID:tlr2251)
Mixed, incl. Organelle membrane, and S-layer homology domain: tsr0411 (ORF_ID:tsr0411); tll1292 (ORF_ID:tll1292); tll1805 (ORF_ID:tll1805); tsr1840 (ORF_ID:tsr1840); tsr2248 (ORF_ID:tsr2248)
Mixed, incl. Uncharacterised protein family Ycf35, and Thioredoxin-like superfamily: tll0142 (ORF_ID:tll0142); tsr2138 (ORF_ID:tsr2138); ycf35 (Ycf35 protein); tlr2140 (ORF_ID:tlr2140); tlr2384 (ORF_ID:tlr2384)
Mixed, incl. Transcriptional repressor, C-terminal: tll1108 (ORF_ID:tll1108); tll1109 (ORF_ID:tll1109); tll1110 (ORF_ID:tll1110); tll1111 (ORF_ID:tll1111); tll1112 (ORF_ID:tll1112)
Mostly uncharacterized, incl. Protein of unknown function DUF928, and Phycobilisome protein: tlr0059 (ORF_ID:tlr0059); ycf41 (Ycf41 protein); tlr0728 (ORF_ID:tlr0728); tlr0757 (ORF_ID:tlr0757); tll0852 (ORF_ID:tll0852); tll0854 (ORF_ID:tll0854); tll0855 (ORF_ID:tll0855); tll0856 (ORF_ID:tll0856); tll0891 (ORF_ID:tll0891); tlr0896 (ORF_ID:tlr0896); tlr1246 (ORF_ID:tlr1246); tlr1323 (ORF_ID:tlr1323); tll1410 (ORF_ID:tll1410); tlr1563 (ORF_ID:tlr1563); tlr1718 (ORF_ID:tlr1718); tsl1728 (ORF_ID:tsl1728); tll1729 (ORF_ID:tll1729); tll1730 (ORF_ID:tll1730); tll1812 (ORF_ID:tll1812); tll1813 (ORF_ID:tll1813); tsl1814 (ORF_ID:tsl1814); tsl1815 (ORF_ID:tsl1815); tll1816 (ORF_ID:tll1816); ndhD5 (NADH dehydrogenase subunit 4); tll1818 (ORF_ID:tll1818); tll2191 (ORF_ID:tll2191); tll2363 (ORF_ID:tll2363)
Mostly uncharacterized, incl. Protein of unknown function DUF928, and Single-strand binding protein family: tlr0059 (ORF_ID:tlr0059); ycf41 (Ycf41 protein); tlr0728 (ORF_ID:tlr0728); tlr0757 (ORF_ID:tlr0757); tlr0896 (ORF_ID:tlr0896); tlr1323 (ORF_ID:tlr1323); tll1410 (ORF_ID:tll1410); tlr1563 (ORF_ID:tlr1563); tll1812 (ORF_ID:tll1812); tll1813 (ORF_ID:tll1813); tsl1814 (ORF_ID:tsl1814); tsl1815 (ORF_ID:tsl1815); tll1816 (ORF_ID:tll1816); ndhD5 (NADH dehydrogenase subunit 4); tll1818 (ORF_ID:tll1818); tll2191 (ORF_ID:tll2191); tll2363 (ORF_ID:tll2363)
Mixed, incl. Single-strand binding protein family, and Mo-dependent nitrogenase C-terminus: ycf41 (Ycf41 protein); tlr0757 (ORF_ID:tlr0757); tll1410 (ORF_ID:tll1410); tlr1563 (ORF_ID:tlr1563); tll2191 (ORF_ID:tll2191); tll2363 (ORF_ID:tll2363)
Mixed, incl. NADH-ubiquinone/plastoquinone oxidoreductase chain 4L, and Cation:cation antiporter activity: tll1812 (ORF_ID:tll1812); tsl1814 (ORF_ID:tsl1814); tll1816 (ORF_ID:tll1816); ndhD5 (NADH dehydrogenase subunit 4); tll1818 (ORF_ID:tll1818)
Mixed, incl. Phycobilisome protein, and Pore complex: tll0852 (ORF_ID:tll0852); tll0854 (ORF_ID:tll0854); tll0855 (ORF_ID:tll0855); tll0856 (ORF_ID:tll0856); tll0891 (ORF_ID:tll0891); tlr1246 (ORF_ID:tlr1246); tlr1718 (ORF_ID:tlr1718)
Mostly uncharacterized, incl. Tetratricopeptide-like helical domain superfamily, and Protein glycosylation: tll0201 (ORF_ID:tll0201); tlr0359 (ORF_ID:tlr0359); tll0789 (ORF_ID:tll0789); tll0886 (ORF_ID:tll0886); tlr0984 (ORF_ID:tlr0984); tll1085 (ORF_ID:tll1085); tll1086 (ORF_ID:tll1086); tsl1138 (ORF_ID:tsl1138); tlr1154 (ORF_ID:tlr1154); tll1310 (ORF_ID:tll1310); tll1312 (ORF_ID:tll1312); tll1313 (Aldehyde decarbonylase); tll1334 (ORF_ID:tll1334); tll1373 (Putative diflavin flavoprotein A 2); tll1441 (ORF_ID:tll1441); tlr1444 (ORF_ID:tlr1444); tll1537 (ORF_ID:tll1537); tll1574 (ORF_ID:tll1574); tlr1598 (ORF_ID:tlr1598); tll1850 (ORF_ID:tll1850); tlr1918 (ORF_ID:tlr1918); ycf66 (Ycf66 protein); tll2054 (ORF_ID:tll2054); tll2071 (ORF_ID:tll2071); tll2086 (ORF_ID:tll2086); tsl2197 (ORF_ID:tsl2197); tll2288 (ORF_ID:tll2288); tlr2370 (ORF_ID:tlr2370); tll2375 (ORF_ID:tll2375); tll2422 (ORF_ID:tll2422); tlr2436 (Serine protease); tlr2437 (ORF_ID:tlr2437)
Mostly uncharacterized, incl. Phosphodiester glycosidase, and Domain of unknown function DUF58: tlr0359 (ORF_ID:tlr0359); tll0789 (ORF_ID:tll0789); tlr0984 (ORF_ID:tlr0984); tlr1154 (ORF_ID:tlr1154); tll1310 (ORF_ID:tll1310); tll1312 (ORF_ID:tll1312); tll1313 (Aldehyde decarbonylase); tll1441 (ORF_ID:tll1441); tll1537 (ORF_ID:tll1537); tlr1598 (ORF_ID:tlr1598); tll1850 (ORF_ID:tll1850); tlr1918 (ORF_ID:tlr1918); tll2054 (ORF_ID:tll2054); tll2071 (ORF_ID:tll2071); tll2086 (ORF_ID:tll2086); tsl2197 (ORF_ID:tsl2197); tlr2370 (ORF_ID:tlr2370); tll2375 (ORF_ID:tll2375)
Mostly uncharacterized, incl. Phosphodiester glycosidase, and Domain of unknown function DUF58: tll0789 (ORF_ID:tll0789); tlr0984 (ORF_ID:tlr0984); tlr1154 (ORF_ID:tlr1154); tll1441 (ORF_ID:tll1441); tll1537 (ORF_ID:tll1537); tlr1598 (ORF_ID:tlr1598); tll1850 (ORF_ID:tll1850); tlr1918 (ORF_ID:tlr1918); tll2054 (ORF_ID:tll2054); tll2071 (ORF_ID:tll2071); tll2086 (ORF_ID:tll2086); tsl2197 (ORF_ID:tsl2197)
Mixed, incl. Phosphodiester glycosidase, and Domain of unknown function DUF58: tll0789 (ORF_ID:tll0789); tlr0984 (ORF_ID:tlr0984); tll1441 (ORF_ID:tll1441); tlr1598 (ORF_ID:tlr1598); tll1850 (ORF_ID:tll1850); tll2086 (ORF_ID:tll2086)
Uncharacterized: tlr1154 (ORF_ID:tlr1154); tlr1918 (ORF_ID:tlr1918); tll2054 (ORF_ID:tll2054); tll2071 (ORF_ID:tll2071); tsl2197 (ORF_ID:tsl2197)
Mixed, incl. Ycf66 protein N-terminus, and Flavin reductase like domain: tll0201 (ORF_ID:tll0201); tll0886 (ORF_ID:tll0886); tsl1138 (ORF_ID:tsl1138); tll1334 (ORF_ID:tll1334); tll1373 (Putative diflavin flavoprotein A 2); tlr1444 (ORF_ID:tlr1444); tll1574 (ORF_ID:tll1574); ycf66 (Ycf66 protein); tll2288 (ORF_ID:tll2288); tll2422 (ORF_ID:tll2422)
Mixed, incl. Protein of unknown function DUF3370, and Protein of unknown function DUF3318: tll0886 (ORF_ID:tll0886); tsl1138 (ORF_ID:tsl1138); tll1574 (ORF_ID:tll1574); tll2288 (ORF_ID:tll2288); tll2422 (ORF_ID:tll2422)
Mostly uncharacterized, incl. E3 Ubiquitin ligase, and Protein of unknown function DUF4278: tlr0027 (ORF_ID:tlr0027); tlr0028 (ORF_ID:tlr0028); tll0165 (ORF_ID:tll0165); tll0199 (ORF_ID:tll0199); tsr0305 (ORF_ID:tsr0305); tlr0352 (ORF_ID:tlr0352); tlr0462 (ORF_ID:tlr0462); tll0580 (ORF_ID:tll0580); tll0660 (ORF_ID:tll0660); tlr1233 (ORF_ID:tlr1233); tlr1613 (ORF_ID:tlr1613); tll1670 (ORF_ID:tll1670); tsr1787 (ORF_ID:tsr1787); tlr1853 (moaA/nifB/pqqE family protein); tll1857 (ORF_ID:tll1857); tlr2022 (ORF_ID:tlr2022); tlr2258 (ORF_ID:tlr2258); tll2291 (ORF_ID:tll2291); tll2292 (ORF_ID:tll2292); tll2293 (ORF_ID:tll2293); tlr2305 (ORF_ID:tlr2305)
Mostly uncharacterized, incl. Metallopeptidase, catalytic domain superfamily, and Von Willebrand factor A-like domain superfamily: tlr0027 (ORF_ID:tlr0027); tlr0028 (ORF_ID:tlr0028); tlr0352 (ORF_ID:tlr0352); tll0580 (ORF_ID:tll0580); tlr1233 (ORF_ID:tlr1233); tlr1613 (ORF_ID:tlr1613); tlr2258 (ORF_ID:tlr2258); tll2291 (ORF_ID:tll2291); tll2292 (ORF_ID:tll2292); tll2293 (ORF_ID:tll2293); tlr2305 (ORF_ID:tlr2305)
Mixed, incl. Deaminase activity, and Outer membrane-bounded periplasmic space: tlr0027 (ORF_ID:tlr0027); tlr0028 (ORF_ID:tlr0028); tlr0352 (ORF_ID:tlr0352); tll0580 (ORF_ID:tll0580); tlr1233 (ORF_ID:tlr1233); tlr2258 (ORF_ID:tlr2258)
Mixed, incl. Tab2-like, and Protein of unknown function DUF4278: tsr0305 (ORF_ID:tsr0305); tlr0462 (ORF_ID:tlr0462); tll1670 (ORF_ID:tll1670); tsr1787 (ORF_ID:tsr1787); tll1857 (ORF_ID:tll1857); tlr2022 (ORF_ID:tlr2022)
Mixed, incl. Phycobilisome, and Calycin: tll0306 (ORF_ID:tll0306); tlr0414 (ORF_ID:tlr0414); tll0507 (ORF_ID:tll0507); tlr0637 (ORF_ID:tlr0637); tll0650 (ORF_ID:tll0650); tlr0739 (ORF_ID:tlr0739); ycf45 (Ycf45 protein); tlr0742 (ORF_ID:tlr0742); tlr0743 (ORF_ID:tlr0743); tlr0766 (Phycocyanin alpha phycocyanobilin lyase related protein); tll0835 (ORF_ID:tll0835); tlr0870 (ORF_ID:tlr0870); apcC (Phycobilisome small core linker polypeptide); apcB (Allophycocyanin beta subunit); apcA (Allophycocyanin alpha subunit); tsr1212 (ORF_ID:tsr1212); apcD (allophycocyanin-B); tll1555 (Methanol dehydrogenase regulatory protein); tsl1557 (ORF_ID:tsl1557); tll1559 (ORF_ID:tll1559); tlr1666 (ORF_ID:tlr1666); tll1668 (ORF_ID:tll1668); ycf58 (Chromophore lyase CpcS/CpeS); tll1868 (ORF_ID:tll1868); tsl1889 (ORF_ID:tsl1889); cpcB (Phycocyanin beta subunit); cpcA (Phycocyanin alpha subunit); cpcC (Phycobilisome rod linker polypeptide); cpcD (Phycocyanin-associated 7.8kDa rod linker protein); cpcE (Phycocyanin alpha-subunit phycocyanobilin lyase); cpcF (Phycocyanin alpha-subunit phycocyanobilin lyase); cpcG1 (Phycobilisome 31kDa rod-core linker polypeptide); cpcG2 (Phycobilisome 29kDa rod-core linker polypeptide); cpcG4 (Phycobilisome 30kDa rod-core linker polypeptide); tlr1977 (Nuclease SbcCD subunit D); tlr2019 (ORF_ID:tlr2019); apcF (Phycobilisome core component); tll2057 (ORF_ID:tll2057); tll2095 (ORF_ID:tll2095); tlr2156 (Chromophore lyase CpcT/CpeT); tlr2175 (ORF_ID:tlr2175); tlr2262 (ORF_ID:tlr2262); apcE (Phycobilisome core-membrane linker polypeptide); tsr2448 (ORF_ID:tsr2448)
Mixed, incl. Photosynthesis - antenna proteins, and Calycin: tll0306 (ORF_ID:tll0306); tlr0414 (ORF_ID:tlr0414); tll0507 (ORF_ID:tll0507); tlr0637 (ORF_ID:tlr0637); tll0650 (ORF_ID:tll0650); tlr0766 (Phycocyanin alpha phycocyanobilin lyase related protein); tll0835 (ORF_ID:tll0835); tlr0870 (ORF_ID:tlr0870); apcC (Phycobilisome small core linker polypeptide); apcB (Allophycocyanin beta subunit); apcA (Allophycocyanin alpha subunit); tsr1212 (ORF_ID:tsr1212); apcD (allophycocyanin-B); tlr1666 (ORF_ID:tlr1666); tll1668 (ORF_ID:tll1668); ycf58 (Chromophore lyase CpcS/CpeS); tll1868 (ORF_ID:tll1868); tsl1889 (ORF_ID:tsl1889); cpcB (Phycocyanin beta subunit); cpcA (Phycocyanin alpha subunit); cpcC (Phycobilisome rod linker polypeptide); cpcD (Phycocyanin-associated 7.8kDa rod linker protein); cpcE (Phycocyanin alpha-subunit phycocyanobilin lyase); cpcF (Phycocyanin alpha-subunit phycocyanobilin lyase); cpcG1 (Phycobilisome 31kDa rod-core linker polypeptide); cpcG2 (Phycobilisome 29kDa rod-core linker polypeptide); cpcG4 (Phycobilisome 30kDa rod-core linker polypeptide); tlr1977 (Nuclease SbcCD subunit D); tlr2019 (ORF_ID:tlr2019); apcF (Phycobilisome core component); tll2057 (ORF_ID:tll2057); tll2095 (ORF_ID:tll2095); tlr2156 (Chromophore lyase CpcT/CpeT); tlr2175 (ORF_ID:tlr2175); tlr2262 (ORF_ID:tlr2262); apcE (Phycobilisome core-membrane linker polypeptide); tsr2448 (ORF_ID:tsr2448)
Mixed, incl. Photosynthesis - antenna proteins, and Calycin: tll0306 (ORF_ID:tll0306); tll0507 (ORF_ID:tll0507); tll0650 (ORF_ID:tll0650); tlr0766 (Phycocyanin alpha phycocyanobilin lyase related protein); tll0835 (ORF_ID:tll0835); tlr0870 (ORF_ID:tlr0870); apcC (Phycobilisome small core linker polypeptide); apcB (Allophycocyanin beta subunit); apcA (Allophycocyanin alpha subunit); tsr1212 (ORF_ID:tsr1212); apcD (allophycocyanin-B); tlr1666 (ORF_ID:tlr1666); ycf58 (Chromophore lyase CpcS/CpeS); tll1868 (ORF_ID:tll1868); tsl1889 (ORF_ID:tsl1889); cpcB (Phycocyanin beta subunit); cpcA (Phycocyanin alpha subunit); cpcC (Phycobilisome rod linker polypeptide); cpcD (Phycocyanin-associated 7.8kDa rod linker protein); cpcE (Phycocyanin alpha-subunit phycocyanobilin lyase); cpcF (Phycocyanin alpha-subunit phycocyanobilin lyase); cpcG1 (Phycobilisome 31kDa rod-core linker polypeptide); cpcG2 (Phycobilisome 29kDa rod-core linker polypeptide); cpcG4 (Phycobilisome 30kDa rod-core linker polypeptide); apcF (Phycobilisome core component); tll2057 (ORF_ID:tll2057); tlr2156 (Chromophore lyase CpcT/CpeT); tlr2262 (ORF_ID:tlr2262); apcE (Phycobilisome core-membrane linker polypeptide); tsr2448 (ORF_ID:tsr2448)
Photosynthesis - antenna proteins: apcC (Phycobilisome small core linker polypeptide); apcB (Allophycocyanin beta subunit); apcA (Allophycocyanin alpha subunit); apcD (allophycocyanin-B); cpcB (Phycocyanin beta subunit); cpcA (Phycocyanin alpha subunit); cpcC (Phycobilisome rod linker polypeptide); cpcD (Phycocyanin-associated 7.8kDa rod linker protein); cpcE (Phycocyanin alpha-subunit phycocyanobilin lyase); cpcF (Phycocyanin alpha-subunit phycocyanobilin lyase); cpcG1 (Phycobilisome 31kDa rod-core linker polypeptide); cpcG2 (Phycobilisome 29kDa rod-core linker polypeptide); cpcG4 (Phycobilisome 30kDa rod-core linker polypeptide); apcF (Phycobilisome core component); apcE (Phycobilisome core-membrane linker polypeptide)
Photosynthesis - antenna proteins: cpcB (Phycocyanin beta subunit); cpcA (Phycocyanin alpha subunit); cpcC (Phycobilisome rod linker polypeptide); cpcD (Phycocyanin-associated 7.8kDa rod linker protein); cpcG2 (Phycobilisome 29kDa rod-core linker polypeptide)
Allophycocyanin, beta subunit, and Photosynthesis - antenna proteins: apcC (Phycobilisome small core linker polypeptide); apcB (Allophycocyanin beta subunit); apcA (Allophycocyanin alpha subunit); apcF (Phycobilisome core component); apcE (Phycobilisome core-membrane linker polypeptide)
